Cofactor and Prosthetic Group Biosynthesis in Brachybacterium muris UCD AY4
Subsystem of EMBL GEMs Brachybacterium muris UCD AY4, a genome-scale metabolic model of Brachybacterium muris UCD AY4. It holds 97 reactions and 86 genes.
The model file names no subsystems; reactions are grouped by the subsystem or pathway that their identifiers have in BiGG, VMH, KEGG or MetaCyc, so a group may be only a fragment of its pathway.

- Apoprotein + CoA => Acyl carrier protein + H+ + Adenosine 3',5'-bisphosphate in the cytosol. Acyl-carrier protein synthase (EC 2.7.8.7), encoded by WP_017824568.1.
- 4-amino-4-deoxychorismate => 4-Aminobenzoate + H+ + Pyruvate in the cytosol. 4-aminobenzoate synthase (EC 4.1.3.38), encoded by WP_017824742.1.
- Glyceraldehyde 3-phosphate + H+ + Pyruvate => CO2 + 1-deoxy-D-xylulose 5-phosphate in the cytosol. 1-deoxy-D-xylulose 5-phosphate synthase (EC 2.2.1.7), encoded by WP_017823639.1.
- 1-deoxy-D-xylulose 5-phosphate + H+ + NADPH => 2-C-methyl-D-erythritol 4-phosphate + NADP+ in the cytosol. 1-deoxy-D-xylulose reductoisomerase (EC 1.1.1.267), encoded by WP_017822794.1.
- 2-C-methyl-D-erythritol 4-phosphate + CTP + H+ => 4-(cytidine 5'-diphospho)-2-C-methyl-D-erythritol + Diphosphate in the cytosol. 2-C-methyl-D-erythritol 4-phosphate cytidylyltransferase (EC 2.7.7.60), encoded by WP_017822198.1 or WP_042342653.1.
- 4-(cytidine 5'-diphospho)-2-C-methyl-D-erythritol + ATP => 2-phospho-4-(cytidine 5'-diphospho)-2-C-methyl-D-erythritol + ADP + H+ in the cytosol. 4-(cytidine 5'-diphospho)-2-C-methyl-D-erythritol kinase (EC 2.7.1.148), encoded by WP_017823840.1.
- 2-phospho-4-(cytidine 5'-diphospho)-2-C-methyl-D-erythritol => 2-C-methyl-D-erythritol 2,4-cyclodiphosphate + CMP in the cytosol. 2-C-methyl-D-erythritol 2,4-cyclodiphosphate synthase (EC 4.6.1.12), encoded by WP_017822200.1.
- 2-C-methyl-D-erythritol 2,4-cyclodiphosphate + NADH => 1-hydroxy-2-methyl-2-(E)-butenyl 4-diphosphate + H2O + NAD+ in the cytosol. 2C-methyl-D-erythritol 2,4 cyclodiphosphate dehydratase, encoded by WP_031306968.1.
- H+ + 1-hydroxy-2-methyl-2-(E)-butenyl 4-diphosphate + NADH => Dimethylallyl diphosphate + H2O + NAD+ in the cytosol. 1-hydroxy-2-methyl-2-(E)-butenyl 4-diphosphate reductase (dmpp) (EC 1.17.1.2), encoded by WP_017822652.1.
- Dimethylallyl diphosphate + Isopentenyl diphosphate => Geranyl diphosphate + Diphosphate in the cytosol. Dimethylallyltranstransferase (EC 2.5.1.1), encoded by WP_017823668.1 or WP_017824178.1 or WP_083871855.1.
- Geranyl diphosphate + Isopentenyl diphosphate => Farnesyl diphosphate + Diphosphate in the cytosol. Geranyltranstransferase (EC 2.5.1.10), encoded by WP_017823668.1 or WP_017824178.1 or WP_017824582.1.
- Farnesyl diphosphate + H2O + Protoheme => Heme O + Diphosphate in the cytosol. Heme O synthase (EC 2.5.1.-), no gene assigned.
- Farnesyl diphosphate + 5 Isopentenyl diphosphate => All-trans-Octaprenyl diphosphate + 5 Diphosphate in the cytosol. Octaprenyl pyrophosphate synthase (EC 2.5.1.90), encoded by WP_017824178.1.
- 1,4-Dihydroxy-2-naphthoate + All-trans-Octaprenyl diphosphate => 2-Demethylmenaquinone 8 + CO2 + H+ + Diphosphate in the cytosol. 1,4-dihydroxy-2-naphthoate octaprenyltransferase, encoded by WP_017824476.1.
- Isopentenyl diphosphate <=> Dimethylallyl diphosphate in the cytosol. Isopentenyl-diphosphate D-isomerase (EC 5.3.3.2), encoded by WP_017825005.1.
- H+ + 1-hydroxy-2-methyl-2-(E)-butenyl 4-diphosphate + NADH => H2O + Isopentenyl diphosphate + NAD+ in the cytosol. 1-hydroxy-2-methyl-2-(E)-butenyl 4-diphosphate reductase (ipdp) (EC 1.17.1.2), encoded by WP_017822652.1.
- 1-deoxy-D-xylulose 5-phosphate + NAD+ + O-Phospho-4-hydroxy-L-threonine => CO2 + H+ + 2 H2O + NADH + Pyridoxine 5'-phosphate + Phosphate in the cytosol. Pyridoxine 5'-phosphate synthase, no gene assigned.
- O2 + Pyridoxine 5'-phosphate => Hydrogen peroxide + Pyridoxal 5'-phosphate in the cytosol. Pyridoxine 5'-phosphate oxidase (EC 1.4.3.5), encoded by WP_017823005.1.
- L-Alanine + Pyridoxal 5'-phosphate => Pyridoxamine 5'-phosphate + Pyruvate in the cytosol. Alanine transaminase, no gene assigned.
- H2O + Pyridoxamine 5'-phosphate => Phosphate + Pyridoxamine in the cytosol. Hypothetical enyme (EC 3.1.3.74), encoded by WP_017822651.1 or WP_017824195.1.
- H2O + O2 + Pyridoxamine 5'-phosphate => Hydrogen peroxide + Ammonium + Pyridoxal 5'-phosphate in the cytosol. Pyridoxamine 5'-phosphate oxidase (EC 1.4.3.5), encoded by WP_017823005.1.
- H2O + Pyridoxal 5'-phosphate => Phosphate + Pyridoxal in the cytosol. Pyridoxal 5-phosphate phosphatase (EC 3.1.3.74), encoded by WP_017822651.1 or WP_017824195.1 or WP_017824949.1.
- ATP + Pyridoxal => ADP + H+ + Pyridoxal 5'-phosphate in the cytosol. Pyridoxal kinase (EC 2.7.1.35), no gene assigned.
- H2O + Pyridoxine 5'-phosphate => Phosphate + Pyridoxine in the cytosol. Pyridoxine 5-phosphate phosphatase (EC 3.1.3.74), encoded by WP_017822651.1 or WP_017824195.1 or WP_017824949.1.
- ATP + Pyridoxine => ADP + H+ + Pyridoxine 5'-phosphate in the cytosol. Pyridoxine kinase (EC 2.7.1.35), no gene assigned.
- L-Aspartate + H+ => Beta-Alanine + CO2 in the cytosol. Aspartate 1-decarboxylase (EC 4.1.1.15), encoded by WP_017824827.1 or WP_031306984.1.
- Beta-Alanine + ATP + (R)-Pantoate => AMP + H+ + (R)-Pantothenate + Diphosphate in the cytosol. Pantothenate synthase (EC 6.3.2.1), encoded by WP_017822865.1.
- ATP + (R)-Pantothenate => D-4'-Phosphopantothenate + ADP + H+ in the cytosol. Pantothenate kinase (EC 2.7.1.33), encoded by WP_017824566.1.
- D-4'-Phosphopantothenate + CTP + L-Cysteine => N-((R)-4-Phosphopantothenoyl)-L-cysteine + CMP + H+ + Diphosphate in the cytosol. Phosphopantothenate-cysteine ligase (EC 6.3.2.5), encoded by WP_017823611.1.
- N-((R)-4-Phosphopantothenoyl)-L-cysteine + H+ => CO2 + Pantetheine 4'-phosphate in the cytosol. Phosphopantothenoylcysteine decarboxylase (EC 4.1.1.36), encoded by WP_017823611.1.
- ATP + H+ + Pantetheine 4'-phosphate => Dephospho-CoA + Diphosphate in the cytosol. Pantetheine-phosphate adenylyltransferase (EC 2.7.7.3), encoded by WP_017824118.1.
- ATP + Dephospho-CoA => ADP + CoA + H+ in the cytosol. Dephospho-CoA kinase (EC 2.7.1.24), encoded by WP_031306938.1.
- Dethiobiotin + 2 Sulfur <=> Biotin + Hydrogen sulfide in the cytosol. Biotin synthase (EC 2.8.1.6), no gene assigned.
- ATP + Dihydropteroate + L-Glutamate => ADP + 7,8-Dihydrofolate + H+ + Phosphate in the cytosol. Dihydrofolate synthase (EC 6.3.2.17), encoded by WP_017822830.1.
- 7,8-Dihydrofolate + H+ + NADPH <=> NADP+ + 5,6,7,8-Tetrahydrofolate in the cytosol. Dihydrofolate reductase (EC 1.5.1.3), no gene assigned.
- D-Erythrose 4-phosphate + H2O + NAD+ <=> 4-Phospho-D-erythronate + 2 H+ + NADH in the cytosol. Erythrose 4-phosphate dehydrogenase (EC 1.2.1.72), encoded by WP_017822634.1.
- 4-Phospho-D-erythronate + NAD+ <=> H+ + NADH + 2-Oxo-3-hydroxy-4-phosphobutanoate in the cytosol. Erythronate 4-phosphate (4per) dehydrogenase (EC 1.1.1.290), no gene assigned.
- L-Glutamate + 2-Oxo-3-hydroxy-4-phosphobutanoate <=> 2-Oxoglutarate + O-Phospho-4-hydroxy-L-threonine in the cytosol. O-Phospho-4-hydroxy-L-threonine:2-oxoglutarate aminotransferase (EC 2.6.1.52), encoded by WP_017824176.1.
- 2-Oxoglutarate + H+ + Thiamine diphosphate => CO2 + Succinate semialdehyde-thiamin diphosphate anion in the cytosol. 2-oxoglutarate decarboxylase (EC 4.1.1.71), encoded by WP_017824483.1.
- Isochorismate + Succinate semialdehyde-thiamin diphosphate anion => 2-Succinyl-6-hydroxy-2,4-cyclohexadiene-1-carboxylate + Pyruvate + Thiamine diphosphate in the cytosol. 2-succinyl-6-hydroxy-2,4-cyclohexadiene 1-carboxylate synthase, encoded by WP_017824483.1.
- 2-Succinyl-6-hydroxy-2,4-cyclohexadiene-1-carboxylate => H2O + O-Succinylbenzoate in the cytosol. O-succinylbenzoate-CoA synthase (EC 4.2.1.113), encoded by WP_017824482.1.
- ATP + CoA + O-Succinylbenzoate => AMP + Diphosphate + O-Succinylbenzoyl-CoA in the cytosol. O-succinylbenzoate-CoA ligase (EC 6.2.1.26), encoded by WP_017822398.1 or WP_017824477.1.
- O-Succinylbenzoyl-CoA => CoA + 1,4-Dihydroxy-2-naphthoate in the cytosol. Naphthoate synthase (EC 4.1.3.36), encoded by WP_017824478.1.
- 2 H2O + Thiamine diphosphate => H+ + 2 Phosphate + Thiamin in the cytosol. Acidphosphatase (EC 3.1.3.2), no gene assigned.
- H2O + O-Phospho-4-hydroxy-L-threonine => 4-Hydroxy-L-threonine + Phosphate in the cytosol. 4-Hydroxy-L-threonine synthase (EC 4.2.3.1), encoded by WP_017823891.1.
- 4-Hydroxy-L-threonine + ATP => ADP + H+ + O-Phospho-4-hydroxy-L-threonine in the cytosol. 4-Hydroxy-L-threonine kinase (EC 2.7.1), no gene assigned.
- FAD + H+ + NADH => FADH2 + NAD+ in the cytosol. FAD reductase (EC 1.5.1.45), encoded by WP_031307284.1.
- Oxidized glutathione + H+ + NADPH <=> 2 Reduced glutathione + NADP+ in the cytosol. Glutathione oxidoreductase (EC 1.8.1.7), encoded by WP_017822206.1.
- GTP + H2O => 2-Amino-4-hydroxy-6-(erythro-1,2,3-trihydroxypropyl)dihydropteridine triphosphate + Formate + H+ in the cytosol. GTP cyclohydrolase I (EC 3.5.4.16), encoded by WP_031306980.1.
- 2-Amino-4-hydroxy-6-(erythro-1,2,3-trihydroxypropyl)dihydropteridine triphosphate + H2O => Dihydroneopterin monophosphate + H+ + Diphosphate in the cytosol. Dihydroneopterin triphosphate pyrophosphatase (EC 3.6.1.67), encoded by WP_017823002.1 or WP_017823726.1 or WP_017823930.1 or WP_031307227.1.
- Dihydroneopterin monophosphate + H2O => Dihydroneopterin + Phosphate in the cytosol. Dihydroneopterin monophosphate dephosphorylase (EC 3.6.1.-), encoded by WP_017823002.1 or WP_017823930.1.
- ATP + GTP => AMP + Guanosine 3'-diphosphate 5'-triphosphate + H+ in the cytosol. GTP diphosphokinase (EC 2.7.6.5), encoded by WP_017823698.1 or WP_017824745.1.
- Guanosine 3'-diphosphate 5'-triphosphate + H2O => GTP + Diphosphate in the cytosol. Guanosine 3'-diphosphate 5'-triphosphate 3'-diphosphatase (EC 3.1.7.2), encoded by WP_017823830.1.
- Guanosine 3'-diphosphate 5'-triphosphate + H2O => H+ + Phosphate + Guanosine 3',5'-bis(diphosphate) in the cytosol. Guanosine-5'-triphosphate,3'-diphosphate diphosphatase (EC 3.6.1.40), encoded by WP_017823825.1.
- H2O + Guanosine 3',5'-bis(diphosphate) => GDP + Diphosphate in the cytosol. Guanosine-3',5'-bis(diphosphate) 3'-diphosphatase (EC 3.1.7.2), encoded by WP_017823830.1.
- 4-Methyl-5-(2-hydroxyethyl)-thiazole + ATP => 4-Methyl-5-(2-phosphoethyl)-thiazole + ADP + H+ in the cytosol. Hydroxyethylthiazole kinase (EC 2.7.1.50), encoded by WP_017823787.1 or WP_017824198.1 or WP_031307284.1.
- 2-Methyl-4-amino-5-hydroxymethylpyrimidine diphosphate + 4-Methyl-5-(2-phosphoethyl)-thiazole + H+ => Diphosphate + Thiamin monophosphate in the cytosol. Thiamine-phosphate diphosphorylase (EC 2.5.1.3), encoded by WP_017822311.1 or WP_017824198.1.
- ATP + Thiamin monophosphate => ADP + Thiamine diphosphate in the cytosol. Thiamine-phosphate kinase (EC 2.7.4.16), encoded by WP_017824134.1.
- 4-Amino-5-hydroxymethyl-2-methylpyrimidine + ATP => 4-Amino-2-methyl-5-phosphomethylpyrimidine + ADP + H+ in the cytosol. Hydroxymethylpyrimidine kinase (ATP) (EC 2.7.1.49), encoded by WP_017822311.1 or WP_017823026.1 or WP_017823785.1 or WP_017824197.1.
- 4-Amino-2-methyl-5-phosphomethylpyrimidine + ATP => 2-Methyl-4-amino-5-hydroxymethylpyrimidine diphosphate + ADP in the cytosol. Phosphomethylpyrimidine kinase (EC 2.7.4.7), encoded by WP_017822311.1 or WP_017823026.1 or WP_017823785.1 or WP_017824197.1.
- Chorismate <=> Isochorismate in the cytosol. Isochorismate synthase (EC 5.4.4.2), encoded by WP_017824485.1.
- H+ + Octanoyl-ACP (n-C8:0ACP) => Acyl carrier protein + Octanoate (protein bound) in the cytosol. Lipoyl(octanoyl) transferase, encoded by WP_017822494.1.
- [4Fe-4S] iron-sulfur cluster + 2 S-Adenosyl-L-methionine + H+ + NAD+ + Octanoate (protein bound) => [2Fe-2S] iron-sulfur cluster + 2 5'-Deoxyadenosine + 2 Fe2+ + Lipoate (protein bound) + 2 L-Methionine + NADH in the cytosol. Lipoate synthase, encoded by WP_017822493.1.
- [2Fe-2S] iron-sulfur cluster + S-Adenosyl-L-methionine + Dethiobiotin => [2Fe-1S] desulfurated iron-sulfur cluster + Biotin + 5'-Deoxyadenosine + H+ + L-Methionine in the cytosol. Biotin synthase, no gene assigned.
- [2Fe-1S] desulfurated iron-sulfur cluster + IscS with bound sulfur + IscU scaffold protein => 4 H+ + IscS sulfur acceptor protein + IscU with bound [2Fe-2S] cluster in the cytosol. ISC [2Fe-2S] regeneration, encoded by WP_017822474.1 and WP_017823924.1.
- L-Cysteine + IscS sulfur acceptor protein => L-Alanine + IscS with bound sulfur in the cytosol. ISC Cysteine desulfuration, encoded by WP_017823924.1.
- FADH2 + 2 Fe2+ + 2 IscS with bound sulfur + IscU with bound [2Fe-2S] cluster => FAD + 6 H+ + 2 IscS sulfur acceptor protein + IscU with two bound [2Fe-2S] clusters in the cytosol. ISC [2Fe-2S] Synthesis II, encoded by WP_017822474.1 and WP_017823924.1.
- FADH2 + 2 H+ + IscU with two bound [2Fe-2S] clusters => FAD + IscU with bound [4Fe-4S] cluster in the cytosol. ISC [4Fe-4S] Reduction, encoded by WP_017822474.1 and WP_017823924.1.
- 4 H+ + IscU with bound [4Fe-4S] cluster => [4Fe-4S] iron-sulfur cluster + IscU scaffold protein in the cytosol. ISC [4Fe-4S] Transfer, encoded by WP_017822474.1 and WP_017823924.1.
- 4 H+ + IscU with bound [2Fe-2S] cluster => [2Fe-2S] iron-sulfur cluster + IscU scaffold protein in the cytosol. ISC [2Fe-2S] Transfer, encoded by WP_017822474.1 and WP_017823924.1.
- 5'-Deoxyadenosine + H2O => 5'-deoxyribose + Adenine in the cytosol. 5'-deoxyadenosine nuclosidase, encoded by WP_031307510.1.
- Fe2+ + Protoporphyrin => 2 H+ + Protoheme in the cytosol. Ferrochelatase (EC 4.99.1.1), encoded by WP_017823228.1.
- Fe2+ + Sirohydrochlorin => 3 H+ + Siroheme in the cytosol. Sirohydrochlorin ferrochelatase (EC 4.99.1.4), encoded by WP_017824171.1.
- 3-Methyl-2-oxobutanoate + H2O + 5,10-Methylenetetrahydrofolate => 2-Dehydropantoate + 5,6,7,8-Tetrahydrofolate in the cytosol. 3-methyl-2-oxobutanoate hydroxymethyltransferase (EC 2.1.2.11), encoded by WP_017822480.1.
- 2-Dehydropantoate + H+ + NADPH => NADP+ + (R)-Pantoate in the cytosol. 2-dehydropantoate 2-reductase (EC 1.1.1.169), encoded by WP_017824166.1.
- H2O + NAD+ => AMP + 2 H+ + NMN in the cytosol. NAD diphosphatase (EC 3.6.1.9), encoded by WP_017822671.1 or WP_083871784.1.
- ATP + NAD+ => ADP + H+ + NADP+ in the cytosol. NAD kinase (EC 2.7.1.23), encoded by WP_017823734.1.
- ATP + Deamino-NAD+ + Ammonium => AMP + H+ + NAD+ + Diphosphate in the cytosol. NAD synthase (nh3) (EC 6.3.1.5), encoded by WP_017824811.1.
- H2O + Nicotinamide => Nicotinate + Ammonium in the cytosol. Nicotinamidase (EC 3.5.1.19), encoded by WP_017824000.1.
- ATP + Riboflavin => ADP + FMN + H+ in the cytosol. Riboflavin kinase (EC 2.7.1.26), encoded by WP_017822780.1 or WP_031307354.1.
- ATP + FMN + H+ => FAD + Diphosphate in the cytosol. FMN adenylyltransferase (EC 2.7.7.2), encoded by WP_017822780.1.
- FMN + H+ + NADH => Reduced FMN + NAD+ in the cytosol. FMN reductase (EC 1.5.1.42), encoded by WP_017823090.1 or WP_017823993.1.
- FMN + H+ + NADPH => Reduced FMN + NADP+ in the cytosol. FMN reductase (EC 1.5.1.39), encoded by WP_017823090.1.
- ATP + N Ribosylnicotinamide C11H15N2O5 => ADP + H+ + NMN in the cytosol. Ribosylnicotinamide kinase (EC 2.7.1.22), encoded by WP_017823006.1.
- Coproporphyrinogen III + 2 H+ + O2 => 2 CO2 + 2 H2O + Protoporphyrinogen IX in the cytosol. Coproporphyrinogen oxidase (O2 required) (EC 1.3.3.3), encoded by WP_017822412.1.
- 1.5 O2 + Protoporphyrinogen IX => 3 H2O + Protoporphyrin in the cytosol. Protoporphyrinogen oxidase (aerobic) (EC 1.3.3.4), encoded by WP_017823230.1 or WP_017823496.1 or WP_017823898.1.
- 3 Fumarate + Protoporphyrinogen IX => Protoporphyrin + 3 Succinate in the cytosol. Protoporphyrinogen oxidase (anaerobic) (EC 1.3.3.4), encoded by WP_017823496.1.
- L-Glutamate 1-semialdehyde <=> 5-Amino-4-oxopentanoate in the cytosol. Glutamate-1-semialdehyde aminotransferase (EC 5.4.3.8), encoded by WP_017823224.1.
- 2 5-Amino-4-oxopentanoate => H+ + 2 H2O + Porphobilinogen in the cytosol. Porphobilinogen synthase (EC 4.2.1.24), encoded by WP_017823225.1.
- H2O + 4 Porphobilinogen => Hydroxymethylbilane + 4 Ammonium in the cytosol. Hydroxymethylbilane synthase (EC 4.3.1.8), encoded by WP_017823227.1.
- Hydroxymethylbilane => H2O + Uroporphyrinogen III in the cytosol. Uroporphyrinogen-III synthase (EC 4.2.1.75), encoded by WP_017823499.1 or WP_083871728.1.
- 2 S-Adenosyl-L-methionine + Uroporphyrinogen III => 2 S-Adenosyl-L-homocysteine + Dihydrosirohydrochlorin + H+ in the cytosol. Uroporphyrinogen methyltransferase (EC 2.1.1.107), encoded by WP_017824171.1.
- Dihydrosirohydrochlorin + NAD+ => H+ + NADH + Sirohydrochlorin in the cytosol. Sirohydrochlorin dehydrogenase (NAD) (EC 1.3.1.76), encoded by WP_017824171.1.
- Dihydrosirohydrochlorin + NAD+ => H+ + NADH + Sirohydrochlorin 2 in the cytosol. SHCHD3, encoded by WP_017824171.1.
- 4 H+ + Uroporphyrinogen III => 4 CO2 + Coproporphyrinogen III in the cytosol. Uroporphyrinogen decarboxylase (uroporphyrinogen III) (EC 4.1.1.37), encoded by WP_083871729.1.
- L-Glutamyl-tRNA(Glu) + H+ + NADPH => L-Glutamate 1-semialdehyde + NADP+ + TRNA (Glu) in the cytosol. Glutamyl-tRNA reductase (EC 1.2.1.70), encoded by WP_017823232.1.
- ATP + L-Glutamate + TRNA (Glu) => AMP + L-Glutamyl-tRNA(Glu) + Diphosphate in the cytosol. Glutamyl-tRNA synthetase (EC 6.1.1.24), encoded by WP_017822987.1.

Genes: WP_017823891.1, WP_031307510.1, WP_017824568.1, WP_017824742.1, WP_017824827.1, WP_031306984.1, WP_017823840.1, WP_017822412.1, WP_017822830.1, WP_017824476.1, WP_017823668.1, WP_017824178.1, WP_083871855.1, WP_017822652.1, WP_017823002.1, WP_017823930.1, WP_017823726.1, WP_031307227.1, WP_031306938.1, WP_017824166.1, WP_017822794.1, WP_017823639.1, WP_017822634.1, WP_031307284.1, WP_017823228.1, WP_017822780.1, WP_017823090.1, WP_017823993.1, WP_017823224.1, WP_017823830.1, WP_017823232.1, WP_017822987.1, WP_017824582.1, WP_017822206.1, WP_031306980.1, WP_017823825.1, WP_017823698.1, WP_017824745.1, WP_017823787.1, WP_017824198.1, WP_017823227.1, WP_017822311.1, WP_017823026.1, WP_017823785.1, WP_017824197.1, WP_017822651.1, WP_017824195.1, WP_017822474.1, WP_017823924.1, WP_017824485.1, WP_017825005.1, WP_017822494.1, WP_017822493.1, WP_031306968.1, WP_017822200.1, WP_017822198.1, WP_042342653.1, WP_017822480.1, WP_017822671.1, WP_083871784.1, WP_017823734.1, WP_017824811.1, WP_017824000.1, WP_017824478.1, WP_017824176.1, WP_017824483.1, WP_017822865.1, WP_017823005.1, WP_017824949.1, WP_017824566.1, WP_017823225.1, WP_017823611.1, WP_017823230.1, WP_017823496.1, WP_017823898.1, WP_017824118.1, WP_031307354.1, WP_017823006.1, WP_017824171.1, WP_017822398.1, WP_017824477.1, WP_017824482.1, WP_017824134.1, WP_017823499.1, WP_083871728.1, WP_083871729.1